A KEGG organism pathway
Organism: Fimbriimonas ginsengisoli (Prokaryotes > Bacteria > Armatimonadota > Fimbriimonas)
The steps and any description are KEGG's general ones. This genome's genes are matched to them by orthology.

Interactions and regulation (reference wiring, genes placed by orthology)
- Key: -> activation, -| inhibition, => induced expression, =| repressed expression, --- binding, -+- dissociation, ..> indirect effect, -/- lost interaction, ... state change.
- OP10G_4136 [MMAB] -> Cob(II)alamin (binding/association)

Genes
- OP10G_4136: ATP--cobalamin adenosyltransferase [K00798; EC 2.5.1.17]
- OP10G_3996: methionine synthase [K00548; EC 2.1.1.13]
- OP10G_4797: methionine synthase [K00548; EC 2.1.1.13]

Name of this pathway: Cobalamin transport and metabolism - Fimbriimonas ginsengisoli
KEGG pathway fgi04980
Class: Organismal Systems > Digestive system
